Urea cycle in Alkalicoccus saliphilus

Class: Nitrogen metabolism. Proteins placed by automatic annotation (unreviewed entries).

Sub-pathway: L-ornithine and urea from L-arginine
Step 1 of 1: arginase (EC 3.5.3.1). Genes: rocF (C6Y45_10375, A0A2T4U5C7)
  L-arginine + H2O = urea + L-ornithine [RHEA:20569]
